Protein lipoylation via endogenous pathway in Arthrobacter terricola

Class: Protein modification. Proteins placed by automatic annotation (unreviewed entries).

Sub-pathway: protein N(6)-(lipoyl)lysine from octanoyl-[acyl-carrier-protein]
Step 1 of 2: lipoyl(octanoyl) transferase (EC 2.3.1.181). Genes: lipB (E1809_02970, A0A4R5L0J0)
  octanoyl-[ACP] + L-lysyl-[protein] = N(6)-octanoyl-L-lysyl-[protein] + holo-[ACP] + H(+) [RHEA:17665]
